Dimethylallyl diphosphate biosynthesis in Actinacidiphila rubida

Class: Isoprenoid biosynthesis. Proteins placed by automatic annotation (unreviewed entries).

Sub-pathway: dimethylallyl diphosphate from (2E)-4-hydroxy-3-methylbutenyl diphosphate
Step 1 of 1: 4-hydroxy-3-methylbut-2-enyl diphosphate reductase (EC 1.17.7.4). Genes: ispH (SAMN05216267_1006217, A0A1H8HFU3)
  isopentenyl diphosphate + 2 oxidized [2Fe-2S]-[ferredoxin] + H2O = (2E)-4-hydroxy-3-methylbut-2-enyl diphosphate + 2 reduced [2Fe-2S]-[ferredoxin] + 2 H(+) [RHEA:24488]
  dimethylallyl diphosphate + 2 oxidized [2Fe-2S]-[ferredoxin] + H2O = (2E)-4-hydroxy-3-methylbut-2-enyl diphosphate + 2 reduced [2Fe-2S]-[ferredoxin] + 2 H(+) [RHEA:24825]

Sub-pathway: dimethylallyl diphosphate from isopentenyl diphosphate
Step 1 of 1: isopentenyl-diphosphate Delta-isomerase (EC 5.3.3.2). Genes: idi (SAMN05216267_104749, A0A1H8T317)
  isopentenyl diphosphate = dimethylallyl diphosphate [RHEA:23284]
